Vitamin B2 metabolism in Faecalibacterium prausnitzii A2 165
Subsystem of AGORA2 Faecalibacterium prausnitzii A2 165, a genome-scale metabolic model of Faecalibacterium prausnitzii A2 165, version 2.01. It holds 5 reactions and 6 genes.

- FAD + H+ + NADH -> FADH2 + NAD+ in the cytosol. FAD reductase (EC 1.5.1.36, 1.5.1.37, 1.5.1.45), encoded by g.1372.peg.603.
- ATP + GTP -> AMP + Guanosine 3-diphosphate 5-triphosphate + H+ in the cytosol. GTP diphosphokinase (EC 2.7.6.5), encoded by g.1372.peg.464 or g.1372.peg.2251.
- H2O + NMN -> phosphate + N-Ribosylnicotinamide in the cytosol. 5-Nucleotidase (dTMP) (EC 3.1.3.35, 3.1.3.5, 3.1.3.89), encoded by g.1372.peg.216 or g.1372.peg.1851.
- ATP + Riboflavin -> ADP + FMN + H+ in the cytosol. Riboflavin Kinase (EC 2.7.1.26), encoded by 411483.3.1243_19_17.peg.
- ATP + FMN + H+ -> FAD + Diphosphate in the cytosol. FMN Adenylyltransferase (EC 2.7.7.2), encoded by 411483.3.1243_19_17.peg.